A KEGG organism pathway
Organism: Clavispora lusitaniae CBS 6936 (Eukaryotes > Fungi > Ascomycetes > Pichiomycetes)
Genes are placed on KEGG's reference pathway by orthology. The organism may not use every step.

## Interactions and regulation (reference wiring, genes placed by orthology)
  3',5'-Cyclic AMP activates A9F13_05g01353 [PKA]/A9F13_15g00605 [PKA].
  A9F13_09g01474 [GNB1] activates A9F13_15g00990 [RHOA].

## Genes
  A9F13_09g01474: putative G protein subunit beta [K04536]
  A9F13_05g01353: putative cAMP-dependent protein kinase catalytic subunit [K04345; EC 2.7.11.11]
  A9F13_15g00605: putative cAMP-dependent protein kinase type [K04345; EC 2.7.11.11]
  A9F13_07g01925: putative guanine nucleotide-binding protein subunit [K04630]
  A9F13_15g00990: putative gTP-binding protein RHO1 [K04513]
  A9F13_09g00715: putative ADIPOR-like receptor [K07297]
  A9F13_15g01100: putative PAQR-type receptor [K07297]

This pathway is Hormone signaling - Clavispora lusitaniae CBS 6936.
KEGG pathway clus04081
Class: Environmental Information Processing > Signaling molecules and interaction
